Efferocytosis - Sinorhizobium medicae
KEGG pathway smd04148
Organism: Sinorhizobium medicae (Prokaryotes > Bacteria > Alphaproteobacteria > Sinorhizobium)
Derived from the reference map by orthology, which does not show that the pathway is active here.
Class: Cellular Processes > Transport and catabolism

[Genes]
- Smed_2891: arginase [K01476; EC 3.5.3.1]
- Smed_5245: Arginase/agmatinase/formiminoglutamase [K01476; EC 3.5.3.1]
- Smed_5195: Ornithine decarboxylase [K01581; EC 4.1.1.17]
- Smed_2772: Orn/DAP/Arg decarboxylase 2 [K01581; EC 4.1.1.17]
- Smed_1541: ubiquinol-cytochrome c reductase, iron-sulfur subunit [K00411; EC 7.1.1.8]
